Necroptosis - Ficedula albicollis (collared flycatcher)
KEGG pathway fab04217
Organism: Ficedula albicollis (collared flycatcher) (Eukaryotes > Animals > Birds > Passeriformes)
Genes are placed on KEGG's reference pathway by orthology. The organism may not use every step.
Class: Cellular Processes > Cell growth and death

Interactions and regulation (reference wiring, genes placed by orthology):
- Key: -> activation, -| inhibition, => induced expression, =| repressed expression, --- binding, -+- dissociation, ..> indirect effect, -/- lost interaction, ... state change.
- CYBB -> CAMK2D group (CAMK2D, CAMK2A, CAMK2G, CAMK2B)
- CAMK2D group -> the complex of SLC25A4/SLC25A5/SLC25A6 + VDAC1/VDAC2/VDAC3 + PPID (indirect effect)
- TNFSF10 -> TNFRSF10A/101820140 [TNFRSF10A_B]
- TNFRSF10A/101820140 [TNFRSF10A_B] -> RIPK1
- TNFRSF1A -> TRADD
- TRADD --- TRAF2/TRAF5; RIPK1
- TRAF2/TRAF5 --- the complex of BIRC2/XIAP + RNF31
- the complex of BIRC2/XIAP + RNF31 -| RIPK1 (ubiquitination)
- RNF31 --- BIRC2/XIAP; SPATA2/SPATA2L
- SPATA2/SPATA2L -> CYLD/101814338 [CYLD]
- CYLD/101814338 [CYLD] -> RIPK1
- FADD --- 101814031 [CASP8]/101815602 [CASP8]
- 101814031 [CASP8]/101815602 [CASP8] -| CYLD/101814338 [CYLD]; RIPK1
- CFLAR -| 101814031 [CASP8]/101815602 [CASP8]
- the complex of VDAC1/VDAC2/VDAC3 + PPID --- SLC25A4/SLC25A5/SLC25A6
- FASLG -> FAS
- IFNW1/IFNG/101815751 [IFNA] -> IFNAR1 group (IFNAR1, IFNAR2, IFNGR1, IFNGR2)
- IFNAR1 group -> JAK1/JAK2
- JAK1/JAK2 -> STAT1 group (STAT1, STAT3, STAT4, STAT5B, STAT6, 101821433 [STAT2])
- STAT1 group => EIF2AK2; RIPK1
- RIPK1 -| SLC25A4/SLC25A5/SLC25A6 (indirect effect)
- EIF2AK2 -> RIPK1
- SQSTM1 -> RIPK1
- HSP90AB1/HSP90AA1 -> RIPK1
- Calcium cation -> PLA2G4F group (PLA2G4F, PLA2G4B, PLA2G4A, PLA2G4E, 101815404 [PLA2G4], 101821258 [PLA2G4], 101821460 [PLA2G4], 101821661 [PLA2G4], 101821861 [PLA2G4], 101822056 [PLA2G4]); CAPN11/CAPN2/101818353 [CAPN1]
- MAPK10/MAPK8/MAPK9 -| FTH1 (indirect effect)
- PARP1 -> Calcium cation
- CAPN11/CAPN2/101818353 [CAPN1] -> BID
- TLR3 -> TICAM1
- HSP90AB1/HSP90AA1 -> MLKL
- MLKL -> PGAM5
- PGAM5 -> DNM1L (dephosphorylation)
- 101805850 [H2A] group (101805850 [H2A], 101806917 [H2A], 101808317 [H2A], 101808819 [H2A], 101811124 [H2A], 101812422 [H2A], 101812619 [H2A], 101813370 [H2A], 101813401 [H2A], 101815406 [H2A], 101816390 [H2A], 101819072 [H2A], 101820119 [H2A], 107603318 [H2A]) --- the complex of AIFM1 + PPIA
- CHMP2A group (CHMP2A, CHMP2B, CHMP3, CHMP4B, CHMP4C, CHMP6, VPS4B, VPS4A, CHMP1A, CHMP1B, CHMP5, CHMP7) --- MLKL
- MLKL -> TRPM7

Genes:
- TNFRSF1A (101821296): TNF receptor superfamily member 1A [K03158]
- TRADD (101809680): TNFRSF1A associated via death domain [K03171]
- TRAF2 (101807272): TNF receptor associated factor 2 [K03173; EC 2.3.2.27]
- TRAF5 (101821791): TNF receptor associated factor 5 [K09849]
- RIPK1 (101806351): receptor interacting serine/threonine kinase 1 [K02861; EC 2.7.11.1]
- BIRC2 (101821374): baculoviral IAP repeat containing 2 [K16060]
- XIAP (101819741): X-linked inhibitor of apoptosis [K04725; EC 2.3.2.27]
- RNF31 (101821219): ring finger protein 31 [K11974; EC 2.3.2.31]
- SPATA2 (101808568): spermatogenesis associated 2 [K17595]
- SPATA2L (101816386): spermatogenesis associated 2 like [K17595]
- 101814338: ubiquitin carboxyl-terminal hydrolase CYLD-like [K08601; EC 3.4.19.12]
- CYLD (101815147): CYLD lysine 63 deubiquitinase [K08601; EC 3.4.19.12]
- FADD (101806236): Fas associated via death domain [K02373]
- 101814031: caspase-8-like [K04398; EC 3.4.22.61]
- 101815602: caspase-8-like [K04398; EC 3.4.22.61]
- CFLAR (101816960): CASP8 and FADD like apoptosis regulator [K04724]
- CYBB (101813268): cytochrome b-245 heavy chain [K21421; EC 1.-.-.-]
- CAMK2D (101806876): calcium/calmodulin dependent protein kinase II delta [K04515; EC 2.7.11.17]
- CAMK2A (101810626): calcium/calmodulin dependent protein kinase II alpha [K04515; EC 2.7.11.17]
- CAMK2G (101812759): calcium/calmodulin dependent protein kinase II gamma [K04515; EC 2.7.11.17]
- CAMK2B (101817363): calcium/calmodulin dependent protein kinase II beta [K04515; EC 2.7.11.17]
- SLC25A4 (101810172): solute carrier family 25 member 4 [K05863]
- SLC25A5 (101815466): solute carrier family 25 member 5 [K05863]
- SLC25A6 (101818491): solute carrier family 25 member 6 [K05863]
- PPID (101809595): peptidylprolyl isomerase D [K05864; EC 5.2.1.8]
- VDAC1 (101813252): voltage dependent anion channel 1 [K05862]
- VDAC2 (101810113): voltage dependent anion channel 2 [K15040]
- VDAC3 (101819191): voltage dependent anion channel 3 [K15041]
- GLUD1 (101815275): glutamate dehydrogenase 1 [K00261; EC 1.4.1.3]
- 101808562: glutamine synthetase [K01915; EC 6.3.1.2]
- GLUL (101812640): glutamate-ammonia ligase [K01915; EC 6.3.1.2]
- PYGB (101818771): glycogen phosphorylase B [K00688; EC 2.4.1.1]
- PYGL (101819818): glycogen phosphorylase L [K00688; EC 2.4.1.1]
- MAPK10 (101809052): mitogen-activated protein kinase 10 [K04440; EC 2.7.11.24]
- MAPK8 (101817339): mitogen-activated protein kinase 8 [K04440; EC 2.7.11.24]
- MAPK9 (101819306): mitogen-activated protein kinase 9 [K04440; EC 2.7.11.24]
- FTH1 (101810471): ferritin heavy chain 1 [K00522; EC 1.16.3.1]
- PLA2G4F (101815208): phospholipase A2 group IVF [K16342; EC 3.1.1.4]
- 101815404: cytosolic phospholipase A2 epsilon-like [K16342; EC 3.1.1.4]
- PLA2G4B (101816188): phospholipase A2 group IVB [K16342; EC 3.1.1.4]
- PLA2G4A (101816706): phospholipase A2 group IVA [K16342; EC 3.1.1.4]
- 101821258: cytosolic phospholipase A2 epsilon-like [K16342; EC 3.1.1.4]
- 101821460: cytosolic phospholipase A2 epsilon-like [K16342; EC 3.1.1.4]
- 101821661: cytosolic phospholipase A2 epsilon-like [K16342; EC 3.1.1.4]
- 101821861: cytosolic phospholipase A2 epsilon-like [K16342; EC 3.1.1.4]
- 101822056: cytosolic phospholipase A2 epsilon-like [K16342; EC 3.1.1.4]
- PLA2G4E (101822250): cytosolic phospholipase A2 epsilon [K16342; EC 3.1.1.4]
- CAPN11 (101816358): calpain 11 [K01367; EC 3.4.22.52]
- 101818353: calpain-1 catalytic subunit-like [K01367; EC 3.4.22.52]
- CAPN2 (101809391): calpain 2 [K03853; EC 3.4.22.53]
- SMPD1 (101809366): sphingomyelin phosphodiesterase 1 [K12350; EC 3.1.4.12]
- MLKL (101809477): mixed lineage kinase domain like pseudokinase [K08849; EC 2.7.11.1]
- PGAM5 (101808810): PGAM family member 5, mitochondrial serine/threonine protein phosphatase [K15637; EC 3.1.3.16]
- DNM1L (101821576): dynamin 1 like [K17065; EC 3.6.5.5]
- IL1B (101819115): interleukin-1 beta [K04519]
- CHMP2A (101806405): charged multivesicular body protein 2A [K12191]
- CHMP2B (101813595): charged multivesicular body protein 2B [K12192]
- CHMP3 (101821061): charged multivesicular body protein 3 [K12193]
- CHMP4B (101808637): charged multivesicular body protein 4B [K12194]
- CHMP4C (101814789): charged multivesicular body protein 4C [K24782]
- CHMP6 (101814303): charged multivesicular body protein 6 [K12195]
- VPS4B (101818437): vacuolar protein sorting 4 homolog B [K12196]
- VPS4A (101821669): vacuolar protein sorting 4 homolog A [K12196]
- CHMP1A (101809139): charged multivesicular body protein 1A [K12197]
- CHMP1B (101814609): charged multivesicular body protein 1B [K12197]
- CHMP5 (101821114): charged multivesicular body protein 5 [K12198]
- CHMP7 (101818142): charged multivesicular body protein 7 [K15053]
- TRPM7 (101813566): transient receptor potential cation channel subfamily M member 7 [K04982; EC 2.7.11.1]
- HMGB1 (101821040): high mobility group box 1 [K10802]
- TNFSF10 (101806118): tumor necrosis factor superfamily member 10 [K04721]
- TNFRSF10A (101816790): tumor necrosis factor receptor superfamily member 10A [K04722]
- 101820140: tumor necrosis factor receptor superfamily member 23-like [K04722]
- FASLG (101820749): Fas ligand [K04389]
- FAS (101806294): Fas cell surface death receptor [K04390]
- IFNW1 (101811547): interferon omega-1 [K05414]
- 101815751: interferon-like [K05414, K05415]
- IFNG (101811885): interferon gamma [K04687]
- IFNAR1 (101814442): interferon alpha and beta receptor subunit 1 [K05130]
- IFNAR2 (101814062): interferon alpha and beta receptor subunit 2 [K05131]
- IFNGR1 (101813223): interferon gamma receptor 1 [K05132]
- IFNGR2 (101814771): interferon alpha/beta receptor 1 [K05133]
- JAK1 (101805872): Janus kinase 1 [K11217; EC 2.7.10.2]
- JAK2 (101808382): Janus kinase 2 [K04447; EC 2.7.10.2]
- STAT1 (101811260): signal transducer and activator of transcription 1 [K11220]
- 101821433: nascent polypeptide-associated complex subunit alpha, muscle-specific form-like [K11221]
- STAT3 (101809631): signal transducer and activator of transcription 3 [K04692]
- STAT4 (101811067): signal transducer and activator of transcription 4 [K11222]
- STAT5B (101808879): signal transducer and activator of transcription 5B [K11224]
- STAT6 (101813321): signal transducer and activator of transcription 6 [K11225]
- EIF2AK2 (101807308): eukaryotic translation initiation factor 2 alpha kinase 2 [K16195; EC 2.7.11.1]
- TLR4 (101813378): toll like receptor 4 [K10160]
- TICAM1 (101819322): toll like receptor adaptor molecule 1 [K05842]
- TLR3 (101813346): toll like receptor 3 [K05401]
- SQSTM1 (101807092): sequestosome 1 [K14381]
- HSP90AB1 (101814465): heat shock protein 90 alpha family class B member 1 [K04079]
- HSP90AA1 (101820609): heat shock protein 90 alpha family class A member 1 [K04079]
- TNFAIP3 (101817397): TNF alpha induced protein 3 [K11859; EC 3.4.19.12]
- PARP1 (101822111): poly(ADP-ribose) polymerase 1 [K24070; EC 2.4.2.30]
- BID (101821709): BH3 interacting domain death agonist [K04726]
- AIFM1 (101819944): apoptosis-inducing factor 1, mitochondrial [K04727; EC 1.-.-.-]
- 101805850: histone H2A.Z [K11251]
- 101806917: histone H2A-beta, sperm [K11251]
- 101808317: histone H2A-IV [K11251]
- 101808819: histone H2A.V [K11251]
- 101811124: histone H2A type 2-C [K11251]
- 101812422: histone H2A type 2-C [K11251]
- 101812619: histone H2A-IV [K11251]
- 101813370: histone H2A type 2-B [K11251]
- 101813401: histone H2A-IV [K11251]
- 101815406: core histone macro-H2A.2 [K11251]
- 101816390: core histone macro-H2A.1 [K11251]
- 101819072: histone H2A, sperm-like [K11251]
- 101820119: histone H2A-like [K11251]
- 107603318: histone H2A [K11251]
- PPIA (101818201): peptidylprolyl isomerase A [K03767; EC 5.2.1.8]
- BCL2 (101818228): BCL2, apoptosis regulator [K02161]
